L-phenylalanine degradation in Nocardia panacis

Class: Amino-acid degradation. Proteins placed by automatic annotation (unreviewed entries).

Other members. Genes: fahA (D5S18_02295, A0A3A4KST6)
